Cytoskeleton in muscle cells - Branchiostoma floridae (Florida lancelet)
KEGG pathway bfo04820
Organism: Branchiostoma floridae (Florida lancelet) (Eukaryotes > Animals > other Chordates > Cephalochordates)
Genes are placed on KEGG's reference pathway by orthology. The organism may not use every step.
Class: Cellular Processes > Cell motility

## Genes
* 118403151: myosin, essential light chain isoform X1 [K05738]
* 118403155: nebulin-like isoform X1 [K18267]
* 118404043: actin-2-like [K05692]
* 118404151: collagen alpha-3(VI) chain-like [K06238]
* 118404159: collagen alpha-1(XII) chain-like [K06238]
* 118404170: uncharacterized protein LOC118404170 [K06238]
* 118404179: uncharacterized protein LOC118404179 [K06238]
* 118404222: tripartite motif-containing protein 55-like isoform X1 [K10654]
* 118405168: syndecan-2-B-like isoform X1 [K16336]
* 118405341: collagen alpha-2(IV) chain-like [K06237]
* 118405513: titin-like [K12567; EC 2.7.11.1]
* 118405574: AMP deaminase 1-like isoform X1 [K01490; EC 3.5.4.6]
* 118405652: LOW QUALITY PROTEIN: muscle M-line assembly protein unc-89-like [K17531; EC 2.7.11.1]
* 118405734: epsilon-sarcoglycan-like isoform X1 [K27061]
* 118405877: titin-like [K12567; EC 2.7.11.1]
* 118406477: cartilage oligomeric matrix protein-like [K04659]
* 118406768: ankyrin repeat domain-containing protein 2-like isoform X1 [K21434]
* 118406912: cartilage oligomeric matrix protein-like isoform X1 [K04659]
* 118407653: tropomyosin-1-like isoform X1 [K09290]
* 118407973: cartilage oligomeric matrix protein-like [K04659]
* 118408193: laminin subunit alpha-2-like [K05637]
* 118408556: laminin subunit alpha-2-like [K05637]
* 118408732: PDZ and LIM domain protein 3-like [K23353]
* 118409117: non-neuronal cytoplasmic intermediate filament protein-like [K07606]
* 118409118: non-neuronal cytoplasmic intermediate filament protein-like [K07610]
* 118409400: vimentin-like isoform X1 [K07606]
* 118409491: fibrillin-2-like isoform X1 [K23342]
* 118409548: myosin regulatory light chain 12B-like isoform X1 [K12755]
* 118409649: integrin beta-1-like [K05719]
* 118409698: lamin-B1-like isoform X1 [K07611]
* 118409879: PDZ and LIM domain protein 4-like [K23353]
* 118410107: collagen alpha-3(IX) chain-like isoform X1 [K08131]
* 118410327: tropomyosin isoform X1 [K09290]
* 118410575: kielin/chordin-like protein isoform X1 [K23342]
* 118410758: titin homolog isoform X1 [K09255]
* 118411196: tropomodulin-1-like isoform X1 [K10370]
* 118411261: LOW QUALITY PROTEIN: nesprin-1-like [K19326]
* 118411583: hemicentin-1-like [K17307]
* 118411994: talin-1-like [K06271]
* 118412003: collagen alpha-5(IV) chain-like isoform X1 [K06237]
* 118412353: PDZ and LIM domain protein 7-like isoform X1 [K19867]
* 118412377: PDZ and LIM domain protein 7-like isoform X1 [K19867]
* 118412592: actin, muscle-like [K05692]
* 118413375: troponin T, fast skeletal muscle-like isoform X1 [K12045]
* 118414075: delta(14)-sterol reductase TM7SF2-like isoform X1 [K19532; EC 1.3.1.70]
* 118414497: cysteine and glycine-rich protein 2-like isoform X1 [K09377]
* 118414897: troponin T, fast skeletal muscle-like [K10372]
* 118415165: PDZ and LIM domain protein 3-like isoform X1 [K23353]
* 118415290: F-actin-capping protein subunit alpha-1-like isoform X1 [K10364]
* 118415379: myosin-7-like [K24220]
* 118415479: myosin-7-like [K24220]
* 118415480: myosin-7-like isoform X1 [K24220]
* 118415484: myosin-7-like [K24220]
* 118415728: creatine kinase M-type-like isoform X1 [K27382; EC 2.7.3.2]
* 118415766: fibulin-2-like isoform X1 [K17307]
* 118415977: dystroglycan-like isoform X1 [K06265]
* 118415982: dystroglycan-like [K06265]
* 118415995: sarcospan-like isoform X1 [K22194]
* 118416239: myosin-7-like [K24220]
* 118416241: myosin-7-like [K24220]
* 118416618: spectrin beta chain, non-erythrocytic 1-like isoform X1 [K06115]
* 118416663: filamin-C-like [K27393]
* 118416775: transmembrane protein 43-like isoform X1 [K27488]
* 118417301: beta-2-syntrophin-like isoform X1 [K24064]
* 118418041: vinculin-like isoform X1 [K05700]
* 118418763: formin-J-like isoform X1 [K23958]
* 118418906: protein diaphanous homolog 2-like isoform X1 [K05741]
* 118419076: inverted formin-2-like isoform X1 [K23958]
* 118419302: beta-sarcoglycan-like [K12566]
* 118419985: zeta-sarcoglycan-like [K12563]
* 118420599: collagen alpha-1(V) chain-like isoform X1 [K19721]
* 118420963: fibrillin-1-like [K06825]
* 118421184: collagen alpha-1(I) chain-like [K19721]
* 118421631: spectrin alpha chain, non-erythrocytic 1-like isoform X1 [K06114]
* 118421655: disheveled-associated activator of morphogenesis 2-like isoform X1 [K04512]
* 118421785: collagen alpha-1(I) chain-like [K19721]
* 118421789: actin-2-like [K05692]
* 118421855: tripartite motif-containing protein 54-like [K10653]
* 118421862: decorin-like [K04660]
* 118422378: dystrophin-like [K06115]
* 118422698: integrin alpha-6-like isoform X1 [K06483]
* 118422853: myosin-6-like [K24220]
* 118422854: myosin-16-like isoform X1 [K24220]
* 118422855: myosin-7-like [K24220]
* 118422858: myosin-7-like [K24220]
* 118422859: myosin-7-like [K24220]
* 118422860: myosin-7-like [K24220]
* 118422861: myosin-7-like [K17751]
* 118422862: myosin-7-like [K17751]
* 118422863: myosin-7-like [K24220]
* 118422915: dystrophin-like isoform X1 [K10366]
* 118423035: myosin-7-like [K24220]
* 118423047: low molecular weight neuronal intermediate filament-like isoform X1 [K07606]
* 118423076: neurogenic locus Notch protein-like [K17307]
* 118423381: spectrin beta chain, non-erythrocytic 5-like [K06115]
* 118423444: myosin-16-like isoform X1 [K24220]
* 118423446: myosin-16-like [K24220]
* 118423864: thrombospondin-2-like isoform X1 [K04659]
* 118423986: integrin beta-1-like [K05719]
* 118424189: cartilage oligomeric matrix protein-like [K04659]
* 118424195: neurogenic locus notch homolog protein 1-like [K04659]
* 118424338: sodium/potassium-transporting ATPase subunit alpha-3-like [K01539; EC 7.2.2.13]
* 118424557: actin beta/gamma 1 [K05692]
* 118424559: actin, cytoplasmic A3a isoform X1 [K05692]
* 118424560: actin CyI, cytoplasmic-like [K05692]
* 118424626: integrin alpha-6-like isoform X1 [K06485]
* 118424694: integrin alpha-6-like [K06583]
* 118424815: AMP deaminase 2-like isoform X1 [K01490; EC 3.5.4.6]
* 118424824: formin-like protein 2 [K23957]
* 118424834: integrin alpha-8-like [K06584]
* 118424891: fibrillin-1-like [K17307]
* 118424961: integrin alpha-5-like [K06584]
* 118424962: integrin alpha-5-like [K06484]
* 118425044: decorin-like [K04660]
* 118427034: collagen alpha-3(VI) chain-like [K06238]
* 118427036: collagen alpha-3(VI) chain-like [K06238]
* 118427037: uncharacterized protein LOC118427037 [K06238]
* 118427234: collagen alpha-5(IV) chain-like isoform X1 [K06237]
* 118427235: collagen alpha-2(IV) chain-like isoform X1 [K06237]
* 118427287: nascent polypeptide-associated complex subunit alpha, muscle-specific form-like isoform X1 [K06237]
* 118427323: sodium/potassium-transporting ATPase subunit beta-1-like [K01540]
* 118428830: actin, cytoplasmic [K05692]
* 118428925: formin-like protein 3 isoform X1 [K23957]
* 118428928: actin-3-like [K05692]
* 118428930: actin, adductor muscle-like [K05692]
* 118428931: actin-1-like [K05692]
* 118428932: actin-3-like [K05692]
* 118428933: actin-3-like [K05692]
* 118428934: actin, cytoplasmic-like [K05692]
* 118428935: actin, cytoplasmic-like [K05692]
* 118428943: myosin-16-like isoform X1 [K24220]
* 118429641: myosin-11-like isoform X1 [K10352]
* 118429719: SUN domain-containing protein 2-like isoform X1 [K19347]
* 118429842: actin-5-like isoform X1 [K05692]
* 118429843: actin, muscle isoform X1 [K12314]
* 118429844: actin, muscle-like [K12314]
* 118429845: actin, muscle-like [K12314]
* 118429846: actin, muscle-like [K12314]
* 118429849: actin, alpha cardiac muscle 2 [K12314]
* 118429855: actin, muscle-like [K12314]
* 118430052: calpain-9-like isoform X1 [K08573; EC 3.4.22.54]
* 118430198: agrin-like [K06254]
* 118430429: F-actin-capping protein subunit beta isoform X1 [K10365]
* 118430507: troponin I, fast skeletal muscle-like [K12043]
* 118430578: actin-2-like [K05692]
* 118430581: actin, cytoplasmic-like [K05692]
* 118430584: actin-2-like [K05692]
* 118430643: enolase-like [K01689; EC 4.2.1.11]
* 118430703: troponin C, skeletal muscle-like isoform X1 [K12042]
* 118430704: troponin C, skeletal muscle-like [K12042]
* 118430742: troponin C isoform X1 [K12042]
* 118430743: troponin C-like [K12042]
* 118430744: troponin C-like isoform X1 [K12042]
* 118431007: basement membrane-specific heparan sulfate proteoglycan core protein-like isoform X1 [K06255]
* 118431028: actin, cytoskeletal 3-like isoform X1 [K05692]
* 118432767: non-neuronal cytoplasmic intermediate filament protein-like [K07606]
* 118432772: uncharacterized protein LOC118432772 [K06238]
* 118432830: nebulin-like [K18267]

## Related pathways
* ECM-receptor interaction; Motor proteins
